L-cysteine biosynthesis in Flavobacterium seoulense

Class: Amino-acid biosynthesis. Proteins placed by automatic annotation (unreviewed entries).

Sub-pathway: L-cysteine from L-serine
Step 2 of 2: cysteine synthase (EC 2.5.1.47). Genes: FEM21_14360 (A0A066WSJ3)
  O-acetyl-L-serine + hydrogen sulfide = L-cysteine + acetate [RHEA:14829]
